# Protein modification > targeting peptide maturation > mitochondrion > IMP inner mitochondrial membrane signal peptidase heterodimer

Organism: Beta vulgaris
Source: MapMan bin assignment (PLAZA 5.0)

Protein modification > targeting peptide maturation > mitochondrion > IMP inner mitochondrial membrane signal peptidase heterodimer > component IMP1 (2):
EL10Ac4g08459 EL10Ac8g19746

Protein modification > targeting peptide maturation > mitochondrion > IMP inner mitochondrial membrane signal peptidase heterodimer > component IMP2 (2):
EL10Ac8g18553, EL10Ac8g18556

Identifier: 18.11.2.1
Parent bin: Protein modification > targeting peptide maturation > mitochondrion
Child terms with annotated genes: Protein modification > targeting peptide maturation > mitochondrion > IMP inner mitochondrial membrane signal peptidase heterodimer > component IMP1 (2); Protein modification > targeting peptide maturation > mitochondrion > IMP inner mitochondrial membrane signal peptidase heterodimer > component IMP2 (2)
